Organism: Beggiatoa alba B18LD. Proteins placed by automatic annotation (unreviewed entries).

Member: dTDP-4-dehydrorhamnose 3,5-epimerase (EC 5.1.3.13). Genes: BegalDRAFT_2151 (I3CHC2), BegalDRAFT_2269 (I3CHN0)
  dTDP-4-dehydro-6-deoxy-alpha-D-glucose = dTDP-4-dehydro-beta-L-rhamnose [RHEA:16969]
Member: dTDP-4-dehydrorhamnose reductase (EC 1.1.1.133). Genes: BegalDRAFT_2948 (I3CJI3)
  dTDP-beta-L-rhamnose + NADP(+) = dTDP-4-dehydro-beta-L-rhamnose + NADPH + H(+) [RHEA:21796]

Pathway: dTDP-L-rhamnose biosynthesis (carbohydrate biosynthesis) in Beggiatoa alba B18LD.
